Organism: Bradymonas sediminis FA350, genome GCF_003258315.1 (Other_Proteobacteria); 2 of 2 orthologous groups of one pathway present.

- AceA, Isocitrate lyase (COG2224; EC 4.1.3.1): DN745_RS18290 (WP_111337192.1, 427 aa)
- AceB, Malate synthase (COG2225; EC 2.3.3.9): DN745_RS02135 (WP_111331737.1, 694 aa), DN745_RS18295 (WP_204355037.1, 537 aa)

Pathway or system: TCA cycle, glyoxylate bypass.
